One subsystem of KBase model GCF_000152265.2, a genome-scale metabolic model of Ferroplasma acidarmanus Fer1: 8 reactions and 4 genes.
The model file names no subsystems; reactions are grouped by the subsystem or pathway that their identifiers have in BiGG, VMH, KEGG or MetaCyc, so a group may be only a fragment of its pathway.

- L-2-Amino-6-oxopimelate -> H2O + H+ + tetrahydrodipicolinate in the cytosol. rxn03012 (EC 3.5.99.-), no gene assigned.
- H+ + meso-2,6-Diaminopimelate -> CO2 + L-Lysine in the cytosol. meso-2,6-diaminoheptanedioate carboxy-lyase (L-lysine-forming) (EC 4.1.1.20), encoded by lysA.
- Homoisocitrate <-> H2O + cis-Homoaconitate in the cytosol. Homoisocitrate hydro-lyase (EC 4.2.1.114, 4.2.1.36), encoded by FACI_RS04700 or FACI_RS04695.
- Homocitrate <-> H2O + cis-Homoaconitate in the cytosol. 2-Hydroxybutane-1,2,4-tricarboxylate hydro-lyase (EC 4.2.1.114), encoded by FACI_RS04700 or FACI_RS04695.
- H2O + Acetyl-CoA + 2-Oxoglutarate -> CoA + H+ + Homocitrate in the cytosol. acetyl-CoA:2-oxoglutarate C-acetyltransferase (thioester-hydrolysing, carboxymethyl forming) (EC 2.3.3.14, 4.1.3.21), encoded by FACI_RS04690.
- ATP + meso-2,6-Diaminopimelate + UDP-N-acetylmuramoyl-L-alanyl-D-glutamate -> ADP + Phosphate + H+ + UDP-N-acetylmuramoyl-L-alanyl-D-gamma-glutamyl-meso-2-6-diaminopimelate in the cytosol. UDP-N-acetylmuramoyl-L-alanyl-D-glutamate:(L)-meso-2,6-diaminoheptanedioate gamma-ligase (ADP-forming) (EC 6.3.2.13), no gene assigned.
- ATP + Ala-Ala + UDP-N-acetylmuramoyl-L-alanyl-D-gamma-glutamyl-meso-2-6-diaminopimelate -> ADP + Phosphate + H+ + UDP-N-acetylmuramoyl-L-alanyl-D-glutamyl-6-carboxy-L-lysyl-D-alanyl- D-alanine in the cytosol. UDP-N-acetylmuramoyl-L-alanyl-D-glutamyl-meso-2,6-diaminoheptanedioate:D-alanyl-D-alanine ligase(ADP-forming) (EC 6.3.2.10, 6.3.2.15), no gene assigned.
- NADPH + H+ + Dihydrodipicolinate -> NADP + tetrahydrodipicolinate in the cytosol. 2,3,4,5-Tetrahydrodipicolinate:NADP+ oxidoreductase (EC 1.3.1.26), no gene assigned.

Subsystem: Lysine biosynthesis